Organism: Hymenobacter aquaticus. Proteins placed by automatic annotation (unreviewed entries).

Sub-pathway: D-glycero-alpha-D-manno-heptose 7-phosphate and D-glycero-beta-D-manno-heptose 7-phosphate from sedoheptulose 7-phosphate
Step 1 of 1: D-sedoheptulose-7-phosphate isomerase (EC 5.3.1.28). Genes: lpcA (E5K00_19895, A0A4Z0PTR2)
  2 D-sedoheptulose 7-phosphate = D-glycero-alpha-D-manno-heptose 7-phosphate + D-glycero-beta-D-manno-heptose 7-phosphate [RHEA:27489]

Pathway: D-glycero-D-manno-heptose 7-phosphate biosynthesis (carbohydrate biosynthesis) in Hymenobacter aquaticus.
